Organism: Manihot esculenta

Inferred computationally, by protein orthology, from the curated rice pathway; names of forms and residue numbers follow that pathway's proteins.

Steps (the source gives no order):

1. Expression of XXT1
Outputs: Homologues of XXT1
Takes place in: cell wall
Where:
  Homologues of XXT1 = any of LOC110611947, LOC110602222

2. Expression of EXPA17
Outputs: LOC110603176
Takes place in: cell wall

3. Expression of FH1
Outputs: Homologues of FH1
Takes place in: plasma membrane
Where:
  Homologues of FH1 = any of LOC110624641, LOC110615177, LOC110628426

4. Expression of SNDP1
Outputs: Homologues of SNDP1
Takes place in: plasma membrane
Where:
  Homologues of SNDP1 = any of LOC110601529, LOC110609019

5. Expression of AUX1
Outputs: Homologues of AUX1
Takes place in: plasma membrane
Where:
  Homologues of AUX1 = any of LOC110618580, LOC110624696

6. Expression of NOX3
Outputs: LOC110614125
Takes place in: plasma membrane

7. Expression of ABIL2
Outputs: Homologues of PP2C-like
Takes place in: cytosol
Where:
  Homologues of PP2C-like = any of LOC110610668, Manes.11G023300.v8.1, LOC110603726, LOC110611334, LOC110612754, LOC110603446

8. Expression of SAPK10
Outputs: Homologues of SnRK2-like
Takes place in: cytosol
Where:
  Homologues of SnRK2-like = any of LOC110605352, LOC110628118, LOC110600751, LOC110629381

Members (21): LOC110600751, LOC110601529, LOC110602222, LOC110603176, LOC110603446, LOC110603726, LOC110605352, LOC110609019, LOC110610668, LOC110611334, LOC110611947, LOC110612754, LOC110614125, LOC110615177, LOC110618580, LOC110624641, LOC110624696, LOC110628118, LOC110628426, LOC110629381, Manes.11G023300.v8.1

These steps make up the pathway: Development of root hair
Plant Reactome R-MES-9639861; GO: root hair cell development (GO:0080147)

Parent pathway: Root structure development